Pathway: Pyrimidine metabolism - Marasmius oreades (fairy-ring mushroom)
KEGG pathway more00240
Organism: Marasmius oreades (fairy-ring mushroom) (Eukaryotes > Fungi > Basidiomycetes > Agaricomycetes)
The steps and any description are KEGG's general ones. This genome's genes are matched to them by orthology.
Class: Metabolism > Nucleotide metabolism

De novo pyrimidine biosynthesis, glutamine (+ PRPP) => UMP (module M00051, complete in this genome):
(1) L-Glutamine => Carbamoyl phosphate. 2 ATP + L-Glutamine + HCO3- + H2O <=> 2 ADP + Orthophosphate + L-Glutamate + Carbamoyl phosphate (R00575, EC 6.3.5.5). Catalysed by carbamoyl-phosphate synthase large subunit: E1B28_010078 (66079154); carbamoyl-phosphate synthase small subunit: E1B28_000626 (66069702); carbamoyl-phosphate synthase / aspartate carbamoyltransferase: E1B28_012198 (66081273).
(2) Carbamoyl phosphate => N-Carbamoyl-L-aspartate. Carbamoyl phosphate + L-Aspartate <=> Orthophosphate + N-Carbamoyl-L-aspartate (R01397, EC 2.1.3.2). Catalysed by carbamoyl-phosphate synthase / aspartate carbamoyltransferase: E1B28_012198.
(3) N-Carbamoyl-L-aspartate <=> (S)-Dihydroorotate. (S)-Dihydroorotate + H2O <=> N-Carbamoyl-L-aspartate (R01993, EC 3.5.2.3). Catalysed by dihydroorotase: E1B28_004588 (66073664).
(4) (S)-Dihydroorotate <=> Orotate. (S)-Dihydroorotate + Fumarate <=> Orotate + Succinate (R01867, EC 1.3.98.1). Catalysed by dihydroorotate dehydrogenase (fumarate): E1B28_000339 (66069415). Alternatively: (S)-Dihydroorotate + Quinone <=> Orotate + Hydroquinone (R01868, EC 1.3.5.2). Catalysed by dihydroorotate dehydrogenase: E1B28_009985 (66079061).
(5) Orotate + 5-Phospho-alpha-D-ribose 1-diphosphate <=> Orotidine 5'-phosphate. Orotidine 5'-phosphate + Diphosphate <=> Orotate + 5-Phospho-alpha-D-ribose 1-diphosphate (R01870, EC 2.4.2.10). Catalysed by orotate phosphoribosyltransferase: E1B28_003147 (66072223), E1B28_005166 (66074242).
(6) Orotidine 5'-phosphate => UMP. Orotidine 5'-phosphate <=> UMP + CO2 (R00965, EC 4.1.1.23). Catalysed by orotidine-5'-phosphate decarboxylase: URA1 (66073310).

Pyrimidine ribonucleotide biosynthesis, UMP => UDP/UTP,CDP/CTP (module M00052, complete in this genome):
(1) UMP <=> UDP. ATP + UMP <=> ADP + UDP (R00158, EC 2.7.4.14). Catalysed by UMP-CMP kinase: UCK1 (66077646).
(2) UDP <=> UTP. ATP + UDP <=> ADP + UTP (R00156, EC 2.7.4.6). Catalysed by nucleoside-diphosphate kinase: NME11 (66077687).
(3) UTP => CTP. ATP + UTP + Ammonia <=> ADP + Orthophosphate + CTP (R00571, EC 6.3.4.2). Catalysed by CTP synthase: URA7 (66080459). Alternatively: ATP + UTP + L-Glutamine + H2O <=> ADP + Orthophosphate + CTP + L-Glutamate (R00573, EC 6.3.4.2). Catalysed by CTP synthase: URA7.
(4) CTP <=> CDP. ATP + CDP <=> ADP + CTP (R00570, EC 2.7.4.6). Catalysed by nucleoside-diphosphate kinase: NME11.

Deoxyribonucleotide biosynthesis, ADP/GDP/CDP/UDP => dATP/dGTP/dCTP/dUTP (module M00053, complete in this genome):
(1) ADP => dADP. dADP + Thioredoxin disulfide + H2O <=> Thioredoxin + ADP (R02017, EC 1.17.4.1). Catalysed by ribonucleoside-diphosphate reductase subunit M1: CDC22 (66081180); ribonucleoside-diphosphate reductase subunit M2: RNR2_1 (66073541), RNR2_2 (66073542).
(2) dADP => dATP. ATP + dADP <=> ADP + dATP (R01137, EC 2.7.4.6). Catalysed by nucleoside-diphosphate kinase: NME11.
(3) New starting compound: GDP => dGDP. dGDP + Thioredoxin disulfide + H2O <=> GDP + Thioredoxin (R02019, EC 1.17.4.1). Catalysed by ribonucleoside-diphosphate reductase subunit M1: CDC22; ribonucleoside-diphosphate reductase subunit M2: RNR2_1, RNR2_2.
(4) dGDP => dGTP. ATP + dGDP <=> ADP + dGTP (R01857, EC 2.7.4.6). Catalysed by nucleoside-diphosphate kinase: NME11.
(5) New starting compound: CDP => dCDP. dCDP + Thioredoxin disulfide + H2O <=> Thioredoxin + CDP (R02024, EC 1.17.4.1). Catalysed by ribonucleoside-diphosphate reductase subunit M1: CDC22; ribonucleoside-diphosphate reductase subunit M2: RNR2_1, RNR2_2.
(6) dCDP <=> dCTP. ATP + dCDP <=> ADP + dCTP (R02326, EC 2.7.4.6). Catalysed by nucleoside-diphosphate kinase: NME11.
(7) New starting compound: UDP => dUDP. dUDP + Thioredoxin disulfide + H2O <=> Thioredoxin + UDP (R02018, EC 1.17.4.1). Catalysed by ribonucleoside-diphosphate reductase subunit M1: CDC22; ribonucleoside-diphosphate reductase subunit M2: RNR2_1, RNR2_2.
(8) dUDP <=> dUTP. ATP + dUDP <=> ADP + dUTP (R02331, EC 2.7.4.6). Catalysed by nucleoside-diphosphate kinase: NME11.

Pyrimidine deoxyribonucleotide biosynthesis, UDP => dTTP (module M00938, partly present):
(1) UDP => dUDP. Reaction R02018 (CDC22, RNR2_1, RNR2_2), as in step 7 of module M00053.
(2) dUDP <=> dUTP. Reaction R02331 (NME11), as in step 8 of module M00053.
(3) dUTP => dUMP. Reaction R02100. No gene is listed for this step.
(4) dUMP => dTMP. dUMP + 5,10-Methylenetetrahydrofolate <=> Dihydrofolate + dTMP (R02101, EC 2.1.1.45). Catalysed by thymidylate synthase: TMS1 (66079307).
(5) dTMP => dTDP. ATP + dTMP <=> ADP + dTDP (R02094, EC 2.7.4.9). Catalysed by dTMP kinase: E1B28_012580 (66081655).
(6) dTDP <=> dTTP. ATP + dTDP <=> ADP + dTTP (R02093, EC 2.7.4.6). Catalysed by nucleoside-diphosphate kinase: NME11.

Further reactions:
3-Oxopropanoate => 3-Hydroxypropanoate. 3-Hydroxypropanoate + NADP+ <=> 3-Oxopropanoate + NADPH + H+ (R09289, EC 1.1.1.-). Catalysed by 3-hydroxy acid dehydrogenase / malonic semialdehyde reductase: E1B28_008793 (66077869).
Uracil => UMP. UMP + Diphosphate <=> Uracil + 5-Phospho-alpha-D-ribose 1-diphosphate (R00966, EC 2.4.2.9). Catalysed by uracil phosphoribosyltransferase: FUR1 (66072867), E1B28_004489 (66073565).
UMP => Uridine. UMP + H2O <=> Uridine + Orthophosphate (R00963, EC 3.1.3.5). Catalysed by 5'-nucleotidase: E1B28_005020 (66074096), E1B28_008535 (66077611).
Uridine => UMP. ATP + Uridine <=> ADP + UMP (R00964, EC 2.7.1.48). Catalysed by uridine kinase: E1B28_011223 (66080298).
Uracil <=> Pseudouridine 5'-phosphate. Uracil + D-Ribose 5-phosphate <=> Pseudouridine 5'-phosphate + H2O (R01055, EC 4.2.1.70). Catalysed by pseudouridylate synthase / pseudouridine kinase: E1B28_000973 (66070049).
Uridine => UMP. UTP + Uridine <=> UDP + UMP (R00967). Catalysed by uridine kinase: E1B28_011223.
Uridine => UMP. GTP + Uridine <=> GDP + UMP (R00968, EC 2.7.1.48). Catalysed by uridine kinase: E1B28_011223.
Uridine => UMP. ITP + Uridine <=> IDP + UMP (R00970). Catalysed by uridine kinase: E1B28_011223.
Uridine <=> Uracil. Uridine + Orthophosphate <=> Uracil + alpha-D-Ribose 1-phosphate (R01876, EC 2.4.2.3). Catalysed by uridine phosphorylase: E1B28_006074 (66075150).
Uridine => UMP. dGTP + Uridine <=> dGDP + UMP (R01880). Catalysed by uridine kinase: E1B28_011223.
Uridine => UMP. dTTP + Uridine <=> dTDP + UMP (R02097). Catalysed by uridine kinase: E1B28_011223.
Uridine => UMP. dCTP + Uridine <=> dCDP + UMP (R02327). Catalysed by uridine kinase: E1B28_011223.
Uridine => UMP. dUTP + Uridine <=> dUDP + UMP (R02332). Catalysed by uridine kinase: E1B28_011223.
UDP => UMP. UDP + H2O <=> UMP + Orthophosphate (R00155, EC 3.6.1.5). Catalysed by Golgi apyrase: E1B28_009222 (66078298).
dUMP => dUDP. ATP + dUMP <=> ADP + dUDP (R02098, EC 2.7.4.9). Catalysed by dTMP kinase: E1B28_012580.
dUMP => Deoxyuridine. dUMP + H2O <=> Deoxyuridine + Orthophosphate (R02102, EC 3.1.3.5, 3.1.3.89). Catalysed by 5'-nucleotidase: E1B28_005020, E1B28_008535; 5'-deoxynucleotidase: E1B28_007134 (66076210).
Deoxyuridine <=> Uracil. Deoxyuridine + Orthophosphate <=> Uracil + 2-Deoxy-D-ribose 1-phosphate (R02484, EC 2.4.2.3). Catalysed by uridine phosphorylase: E1B28_006074.
dTMP => Thymidine. dTMP + H2O <=> Thymidine + Orthophosphate (R01569, EC 3.1.3.5, 3.1.3.89). Catalysed by 5'-nucleotidase: E1B28_005020, E1B28_008535; 5'-deoxynucleotidase: E1B28_007134.
dTDP => dTMP. dTDP + H2O <=> dTMP + Orthophosphate (R02092, EC 3.6.1.5). Catalysed by Golgi apyrase: E1B28_009222.
dTTP => dTDP. dTTP + H2O <=> dTDP + Orthophosphate (R02095, EC 3.6.1.5). Catalysed by Golgi apyrase: E1B28_009222.
UTP => UDP. UTP + H2O <=> UDP + Orthophosphate (R00159, EC 3.6.1.5). Catalysed by Golgi apyrase: E1B28_009222.
Cytidine => CMP. ATP + Cytidine <=> ADP + CMP (R00513, EC 2.7.1.48). Catalysed by uridine kinase: E1B28_011223.
CMP => Cytidine. CMP + H2O <=> Cytidine + Orthophosphate (R00511, EC 3.1.3.5). Catalysed by 5'-nucleotidase: E1B28_005020, E1B28_008535.
Cytidine => CMP. UTP + Cytidine <=> UDP + CMP (R00516). Catalysed by uridine kinase: E1B28_011223.
CMP <=> CDP. ATP + CMP <=> ADP + CDP (R00512, EC 2.7.4.14). Catalysed by UMP-CMP kinase: UCK1.
CDP => CMP. CDP + H2O <=> CMP + Orthophosphate (R00514, EC 3.6.1.5). Catalysed by Golgi apyrase: E1B28_009222.
dCMP => dUMP. dCMP + H2O <=> dUMP + Ammonia (R01663, EC 3.5.4.12). Catalysed by dCMP deaminase: E1B28_001444 (66070520).
dCMP => Deoxycytidine. dCMP + H2O <=> Deoxycytidine + Orthophosphate (R01664, EC 3.1.3.5, 3.1.3.89). Catalysed by 5'-nucleotidase: E1B28_005020, E1B28_008535; 5'-deoxynucleotidase: E1B28_007134.
dCMP <=> dCDP. ATP + dCMP <=> ADP + dCDP (R01665, EC 2.7.4.14). Catalysed by UMP-CMP kinase: UCK1.
2'-Deoxy-5-hydroxymethylcytidine-5'-diphosphate => 2'-Deoxy-5-hydroxymethylcytidine-5'-triphosphate. 2'-Deoxy-5-hydroxymethylcytidine-5'-diphosphate + ATP <=> 2'-Deoxy-5-hydroxymethylcytidine-5'-triphosphate + ADP (R00139, EC 2.7.4.6). Catalysed by nucleoside-diphosphate kinase: NME11.
Deoxycytidine => Deoxyuridine. Deoxycytidine + H2O <=> Deoxyuridine + Ammonia (R02485, EC 3.5.4.5). Catalysed by cytidine deaminase: E1B28_001682 (66070758).
Cytidine => CMP. GTP + Cytidine <=> GDP + CMP (R00517, EC 2.7.1.48). Catalysed by uridine kinase: E1B28_011223.
Cytidine => CMP. dATP + Cytidine <=> dADP + CMP (R01548). Catalysed by uridine kinase: E1B28_011223.
Cytidine => Uridine. Cytidine + H2O <=> Uridine + Ammonia (R01878, EC 3.5.4.5). Catalysed by cytidine deaminase: E1B28_001682.
Cytidine => CMP. dGTP + Cytidine <=> dGDP + CMP (R02091). Catalysed by uridine kinase: E1B28_011223.
Cytidine => CMP. dCTP + Cytidine <=> dCDP + CMP (R02371). Catalysed by uridine kinase: E1B28_011223.
Cytidine => CMP. dUTP + Cytidine <=> dUDP + CMP (R02372). Catalysed by uridine kinase: E1B28_011223.
CTP => CDP. CTP + H2O <=> CDP + Orthophosphate (R00569, EC 3.6.1.5). Catalysed by Golgi apyrase: E1B28_009222.
Pseudouridine => Pseudouridine 5'-phosphate. ATP + Pseudouridine <=> ADP + Pseudouridine 5'-phosphate (R03315, EC 2.7.1.83). Catalysed by pseudouridylate synthase / pseudouridine kinase: E1B28_000973.

Modules complete in this genome:
De novo pyrimidine biosynthesis, glutamine (+ PRPP) => UMP (M00051)
Pyrimidine ribonucleotide biosynthesis, UMP => UDP/UTP,CDP/CTP (M00052)
Deoxyribonucleotide biosynthesis, ADP/GDP/CDP/UDP => dATP/dGTP/dCTP/dUTP (M00053)
